Organism: Salix purpurea
Source: PlantRegMap
Method: promoter motif matches that lie in conserved elements or pass the FunTFBS conservation filter

Targets with a functional binding site (FunTFBS) (54):
SapurV1A.0001s0330, SapurV1A.0006s0850, SapurV1A.0008s1110, SapurV1A.0010s0640, SapurV1A.0016s0860, SapurV1A.0016s1000, SapurV1A.0024s0790, SapurV1A.0027s0780, SapurV1A.0028s0220, SapurV1A.0039s0260, SapurV1A.0051s0490, SapurV1A.0068s0410, SapurV1A.0072s0220, SapurV1A.0076s0520, SapurV1A.0079s0210, SapurV1A.0080s0290, SapurV1A.0081s0340, SapurV1A.0097s0170, SapurV1A.0117s0310, SapurV1A.0128s0230, SapurV1A.0141s0120, SapurV1A.0150s0230, SapurV1A.0167s0210, SapurV1A.0188s0140, SapurV1A.0210s0040,
SapurV1A.0233s0370, SapurV1A.0242s0270, SapurV1A.0263s0390, SapurV1A.0266s0240, SapurV1A.0350s0210, SapurV1A.0364s0150, SapurV1A.0364s0320, SapurV1A.0370s0020, SapurV1A.0418s0010, SapurV1A.0454s0160, SapurV1A.0454s0170, SapurV1A.0477s0260, SapurV1A.0514s0020, SapurV1A.0543s0130, SapurV1A.0561s0100, SapurV1A.0580s0060, SapurV1A.0676s0020, SapurV1A.0775s0050, SapurV1A.0795s0080, SapurV1A.0845s0060, SapurV1A.1060s0060, SapurV1A.1245s0050, SapurV1A.1539s0030, SapurV1A.2066s0020, SapurV1A.2217s0020,
SapurV1A.2412s0030, SapurV1A.2473s0010, SapurV1A.2497s0020, SapurV1A.2640s0020

Targets with a motif in a conserved element (287):
SapurV1A.0486s0140, SapurV1A.0221s0180, SapurV1A.0371s0370, SapurV1A.0045s0060, SapurV1A.0893s0070, SapurV1A.0003s0450, SapurV1A.0684s0130, SapurV1A.0460s0050, SapurV1A.0458s0270, SapurV1A.0236s0420, SapurV1A.0036s0950, SapurV1A.1966s0010, SapurV1A.0225s0170, SapurV1A.0150s0160, SapurV1A.0006s1260, SapurV1A.0607s0070, SapurV1A.0263s0370, SapurV1A.0315s0080, SapurV1A.0147s0080, SapurV1A.1387s0030, SapurV1A.0919s0130, SapurV1A.0112s0090, SapurV1A.0521s0060, SapurV1A.0420s0180, SapurV1A.0389s0070,
SapurV1A.1977s0020, SapurV1A.2176s0010, SapurV1A.0411s0060, SapurV1A.0122s0400, SapurV1A.0574s0200, SapurV1A.0317s0200, SapurV1A.0196s0150, SapurV1A.0102s0280, SapurV1A.1271s0090, SapurV1A.2117s0040, SapurV1A.1070s0080, SapurV1A.0039s0270, SapurV1A.0262s0150, SapurV1A.0736s0180, SapurV1A.1400s0020, SapurV1A.0281s0310, SapurV1A.0281s0020, SapurV1A.0018s0810, SapurV1A.0316s0040, SapurV1A.1426s0030, SapurV1A.0594s0120, SapurV1A.0075s0130, SapurV1A.0857s0120, SapurV1A.0799s0120, SapurV1A.0757s0060,
SapurV1A.0180s0320, SapurV1A.0337s0030, SapurV1A.0364s0010, SapurV1A.1225s0050, SapurV1A.1030s0130, SapurV1A.0001s2050, SapurV1A.1008s0020, SapurV1A.0341s0150, SapurV1A.0850s0050, SapurV1A.0864s0080, SapurV1A.0578s0130, SapurV1A.0267s0180, SapurV1A.0021s0530, SapurV1A.3663s0010, SapurV1A.0013s1130, SapurV1A.0101s0240, SapurV1A.0460s0180, SapurV1A.0306s0340, SapurV1A.0204s0160, SapurV1A.3102s0020, SapurV1A.0711s0090, SapurV1A.0041s0400, SapurV1A.0006s1490, SapurV1A.0021s0980, SapurV1A.0302s0300,
SapurV1A.0051s0640, SapurV1A.0860s0080, SapurV1A.0105s0390, SapurV1A.0068s0570, SapurV1A.0413s0100, SapurV1A.0015s0290, SapurV1A.0025s0840, SapurV1A.0011s0080, SapurV1A.0501s0150, SapurV1A.0362s0120, SapurV1A.0010s1140, SapurV1A.0128s0180, SapurV1A.3357s0020, SapurV1A.1096s0100, SapurV1A.0112s0260, SapurV1A.1404s0010, SapurV1A.0123s0140, SapurV1A.0035s0410, SapurV1A.0206s0050, SapurV1A.0593s0130, SapurV1A.3077s0010, SapurV1A.0033s0320, SapurV1A.0449s0210, SapurV1A.0012s0320, SapurV1A.0048s0440,
SapurV1A.0314s0090, SapurV1A.0721s0010, SapurV1A.0006s1380, SapurV1A.0500s0090, SapurV1A.0296s0100, SapurV1A.0068s0060, SapurV1A.0571s0110, SapurV1A.1061s0060, SapurV1A.1041s0010, SapurV1A.0459s0080, SapurV1A.0046s0160, SapurV1A.0017s0410, SapurV1A.0201s0070, SapurV1A.0186s0530, SapurV1A.0480s0250, SapurV1A.0057s0080, SapurV1A.0652s0060, SapurV1A.0147s0490, SapurV1A.1640s0180, SapurV1A.0077s0390, SapurV1A.0227s0020, SapurV1A.0534s0110, SapurV1A.0616s0070, SapurV1A.3952s0010, SapurV1A.0223s0380,
SapurV1A.0008s0920, SapurV1A.0117s0410, SapurV1A.1023s0130, SapurV1A.0176s0340, SapurV1A.0317s0280, SapurV1A.1226s0020, SapurV1A.1278s0050, SapurV1A.1226s0030, SapurV1A.3175s0020, SapurV1A.0018s0460, SapurV1A.0254s0200, SapurV1A.0444s0100, SapurV1A.1939s0040, SapurV1A.0214s0060, SapurV1A.0069s0310, SapurV1A.0580s0050, SapurV1A.0791s0120, SapurV1A.0009s1180, SapurV1A.0635s0100, SapurV1A.0127s0090, SapurV1A.0007s1050, SapurV1A.0266s0460, SapurV1A.0129s0180, SapurV1A.0095s0470, SapurV1A.4177s0010,
SapurV1A.0003s0720, SapurV1A.0055s0380, SapurV1A.0037s0530, SapurV1A.0516s0050, SapurV1A.0015s1020, SapurV1A.0214s0300, SapurV1A.0023s0980, SapurV1A.0078s0400, SapurV1A.0201s0140, SapurV1A.0740s0040, SapurV1A.0296s0090, SapurV1A.0289s0030, SapurV1A.0085s0560, SapurV1A.3307s0010, SapurV1A.0063s0300, SapurV1A.0060s0520, SapurV1A.0079s0400, SapurV1A.0228s0310, SapurV1A.0214s0250, SapurV1A.0376s0140, SapurV1A.1056s0060, SapurV1A.1030s0120, SapurV1A.0080s0410, SapurV1A.1355s0170, SapurV1A.0004s1110,
SapurV1A.0083s0410, SapurV1A.1968s0070, SapurV1A.0007s0940, SapurV1A.0437s0020, SapurV1A.0926s0030, SapurV1A.0145s0180, SapurV1A.0056s0030, SapurV1A.0430s0040, SapurV1A.0456s0180, SapurV1A.0051s0410, SapurV1A.0180s0120, SapurV1A.3696s0010, SapurV1A.0416s0020, SapurV1A.0125s0150, SapurV1A.0909s0090, SapurV1A.0608s0200, SapurV1A.0107s0270, SapurV1A.0002s1040, SapurV1A.0281s0030, SapurV1A.1287s0070, SapurV1A.0096s0290, SapurV1A.0137s0180, SapurV1A.1646s0020, SapurV1A.0050s0720, SapurV1A.0353s0120,
SapurV1A.0315s0070, SapurV1A.0262s0370, SapurV1A.1471s0010, SapurV1A.0710s0120, SapurV1A.0068s0290, SapurV1A.0318s0110, SapurV1A.0266s0160, SapurV1A.0135s0520, SapurV1A.0516s0060, SapurV1A.0050s0410, SapurV1A.1804s0030, SapurV1A.0005s0550, SapurV1A.0205s0360, SapurV1A.0031s0010, SapurV1A.0165s0010, SapurV1A.0206s0320, SapurV1A.0002s0080, SapurV1A.0118s0540, SapurV1A.0079s0110, SapurV1A.0056s0560, SapurV1A.0326s0140, SapurV1A.1102s0020, SapurV1A.0079s0550, SapurV1A.0584s0050, SapurV1A.2369s0040,
SapurV1A.0220s0010, SapurV1A.0542s0090, SapurV1A.1835s0070, SapurV1A.0107s0340, SapurV1A.0709s0170, SapurV1A.0411s0190, SapurV1A.0960s0110, SapurV1A.0978s0140, SapurV1A.2482s0010, SapurV1A.0010s0840, SapurV1A.2103s0030, SapurV1A.0207s0070, SapurV1A.0960s0100, SapurV1A.0729s0070, SapurV1A.0645s0090, SapurV1A.0273s0210, SapurV1A.0637s0010, SapurV1A.0062s0440, SapurV1A.0420s0190, SapurV1A.2666s0030, SapurV1A.0262s0100, SapurV1A.0135s0100, SapurV1A.2245s0020, SapurV1A.1072s0010, SapurV1A.0281s0180,
SapurV1A.1365s0070, SapurV1A.0001s2070, SapurV1A.0095s0640, SapurV1A.0384s0060, SapurV1A.0007s0580, SapurV1A.1554s0030, SapurV1A.0448s0080, SapurV1A.0007s0920, SapurV1A.0201s0060, SapurV1A.0005s0250, SapurV1A.0055s0250, SapurV1A.0794s0120, SapurV1A.0580s0090, SapurV1A.0304s0080, SapurV1A.0500s0200, SapurV1A.0332s0040, SapurV1A.1157s0060, SapurV1A.0524s0180, SapurV1A.0236s0230, SapurV1A.2241s0040, SapurV1A.0594s0130, SapurV1A.3551s0010, SapurV1A.0013s0780, SapurV1A.0261s0180, SapurV1A.0546s0080,
SapurV1A.0107s0300, SapurV1A.0184s0220, SapurV1A.0149s0160, SapurV1A.0933s0050, SapurV1A.3767s0010, SapurV1A.0365s0200, SapurV1A.0128s0340, SapurV1A.0843s0060, SapurV1A.0002s0570, SapurV1A.0218s0030, SapurV1A.0353s0110, SapurV1A.0243s0070

Regulon: SapurV1A.1016s0050 targets
